S-adenosyl-L-methionine biosynthesis in Amnibacterium flavum

Class: Amino-acid biosynthesis. Proteins placed by automatic annotation (unreviewed entries).

Sub-pathway: S-adenosyl-L-methionine from L-methionine
Step 1 of 1: methionine adenosyltransferase (EC 2.5.1.6). Genes: metK (DDQ50_11645, A0A2V1HTS0)
  L-methionine + ATP + H2O = S-adenosyl-L-methionine + phosphate + diphosphate [RHEA:21080]
